Pathway: Lysine biosynthesis - Orbus sturtevantii
KEGG pathway osv00300
Organism: Orbus sturtevantii (Prokaryotes > Bacteria > other Gammaproteobacteria > Orbus)
Derived from the reference map by orthology, which does not show that the pathway is active here.
Only part of this genome's gene assignments is listed here.
Class: Metabolism > Amino acid metabolism

## Lysine biosynthesis, succinyl-DAP pathway, aspartate => lysine (module M00016, complete in this genome)
1. L-Aspartate => 4-Phospho-L-aspartate. ATP + L-Aspartate <=> ADP + 4-Phospho-L-aspartate (R00480, EC 2.7.2.4). Catalysed by aspartate kinase: lysC (RHO12_12020); bifunctional aspartokinase / homoserine dehydrogenase 1: thrA (RHO12_09865).
2. 4-Phospho-L-aspartate => L-Aspartate 4-semialdehyde. L-Aspartate 4-semialdehyde + Orthophosphate + NADP+ <=> 4-Phospho-L-aspartate + NADPH + H+ (R02291, EC 1.2.1.11). Catalysed by aspartate-semialdehyde dehydrogenase: asd (RHO12_08385).
3. L-Aspartate 4-semialdehyde => (2S,4S)-4-Hydroxy-2,3,4,5-tetrahydrodipicolinate. L-Aspartate 4-semialdehyde + Pyruvate <=> (2S,4S)-4-Hydroxy-2,3,4,5-tetrahydrodipicolinate + H2O (R10147, EC 4.3.3.7). Catalysed by 4-hydroxy-tetrahydrodipicolinate synthase: dapA (RHO12_04075).
4. (2S,4S)-4-Hydroxy-2,3,4,5-tetrahydrodipicolinate => 2,3,4,5-Tetrahydrodipicolinate. 2,3,4,5-Tetrahydrodipicolinate + NAD+ + H2O <=> (2S,4S)-4-Hydroxy-2,3,4,5-tetrahydrodipicolinate + NADH + H+ (R04198, EC 1.17.1.8). Catalysed by 4-hydroxy-tetrahydrodipicolinate reductase: dapB (RHO12_05875). Alternatively: 2,3,4,5-Tetrahydrodipicolinate + NADP+ + H2O <=> (2S,4S)-4-Hydroxy-2,3,4,5-tetrahydrodipicolinate + NADPH + H+ (R04199, EC 1.17.1.8). Catalysed by 4-hydroxy-tetrahydrodipicolinate reductase: dapB.
5. 2,3,4,5-Tetrahydrodipicolinate => N-Succinyl-2-L-amino-6-oxoheptanedioate. Succinyl-CoA + 2,3,4,5-Tetrahydrodipicolinate + H2O <=> CoA + N-Succinyl-2-L-amino-6-oxoheptanedioate (R04365, EC 2.3.1.117). Catalysed by 2,3,4,5-tetrahydropyridine-2,6-dicarboxylate N-succinyltransferase: dapD (RHO12_04760).
6. N-Succinyl-2-L-amino-6-oxoheptanedioate <=> N-Succinyl-LL-2,6-diaminoheptanedioate. N-Succinyl-LL-2,6-diaminoheptanedioate + 2-Oxoglutarate <=> N-Succinyl-2-L-amino-6-oxoheptanedioate + L-Glutamate (R04475, EC 2.6.1.17). Catalysed by acetylornithine/N-succinyldiaminopimelate aminotransferase: RHO12_08700.
7. N-Succinyl-LL-2,6-diaminoheptanedioate => LL-2,6-Diaminoheptanedioate. N-Succinyl-LL-2,6-diaminoheptanedioate + H2O <=> Succinate + LL-2,6-Diaminoheptanedioate (R02734, EC 3.5.1.18). Catalysed by succinyl-diaminopimelate desuccinylase: dapE (RHO12_05035).
8. LL-2,6-Diaminoheptanedioate <=> meso-2,6-Diaminoheptanedioate (R02735, EC 5.1.1.7). Catalysed by diaminopimelate epimerase: dapF (RHO12_03680).
9. meso-2,6-Diaminoheptanedioate => L-Lysine. meso-2,6-Diaminoheptanedioate <=> L-Lysine + CO2 (R00451, EC 4.1.1.20). Catalysed by diaminopimelate decarboxylase: lysA (RHO12_03685).

## Further reactions
* meso-2,6-Diaminoheptanedioate => UDP-N-acetylmuramoyl-L-alanyl-gamma-D-glutamyl-meso-2,6-diaminopimelate. ATP + UDP-N-acetylmuramoyl-L-alanyl-D-glutamate + meso-2,6-Diaminoheptanedioate <=> ADP + Orthophosphate + UDP-N-acetylmuramoyl-L-alanyl-gamma-D-glutamyl-meso-2,6-diaminopimelate (R02788, EC 6.3.2.13). Catalysed by UDP-N-acetylmuramoyl-L-alanyl-D-glutamate--2,6-diaminopimelate ligase: murE (RHO12_06355).
* UDP-N-acetylmuramoyl-L-alanyl-gamma-D-glutamyl-meso-2,6-diaminopimelate => UDP-N-acetylmuramoyl-L-alanyl-D-glutamyl-6-carboxy-L-lysyl-D-alanyl-D-alanine. ATP + UDP-N-acetylmuramoyl-L-alanyl-gamma-D-glutamyl-meso-2,6-diaminopimelate + D-Alanyl-D-alanine <=> ADP + Orthophosphate + UDP-N-acetylmuramoyl-L-alanyl-D-glutamyl-6-carboxy-L-lysyl-D-alanyl-D-alanine (R04617, EC 6.3.2.10). Catalysed by UDP-N-acetylmuramoyl-tripeptide--D-alanyl-D-alanine ligase: murF (RHO12_06350).
* L-Homoserine <=> L-Aspartate 4-semialdehyde. L-Homoserine + NAD+ <=> L-Aspartate 4-semialdehyde + NADH + H+ (R01773, EC 1.1.1.3). Catalysed by bifunctional aspartokinase / homoserine dehydrogenase 1: thrA.
* L-Homoserine <=> L-Aspartate 4-semialdehyde. L-Homoserine + NADP+ <=> L-Aspartate 4-semialdehyde + NADPH + H+ (R01775, EC 1.1.1.3). Catalysed by bifunctional aspartokinase / homoserine dehydrogenase 1: thrA.

## Modules complete in this genome
* Lysine biosynthesis, succinyl-DAP pathway, aspartate => lysine (M00016)
